Organism: Olea europaea

Inferred computationally, by protein orthology, from the curated rice pathway; names of forms and residue numbers follow that pathway's proteins.

Steps (the source gives no order; links and order are inferred where one step's product is used by another):

(1) Formation of sulfite
Equation: S-sulfanylglutathione + H2O + O2 => sulfite(2-) + GSH
Compartment: mitochondrial matrix
Catalyst: Homologues of Sulfur dioxygenase, sulfur dioxygenase activity (EC 1.13.11.18)
Where:
  GSH = glutathione
  Homologues of Sulfur dioxygenase = any of OE9A053115, OE9A050488
Followed by: step 2

(2) Conversion of sulfite to sulfate
Equation: H2O + sulfite(2-) + O2 => H2O2 + SO4(2-)
Compartment: mitochondrial matrix
Catalyst: Homologues of Sulfite oxidase, sulfite oxidase activity (EC 1.8.3.1)
Where:
  SO4(2-) = sulfate
  Homologues of Sulfite oxidase = any of OE9A073550, OE9A094833

(3) Conversion of L-Cys to L-Ala
Equation: a protein L-cysteine + L-Cys => L-Ala + a protein-S-sulfanylcysteine
Compartment: mitochondrial matrix
Catalyst: OE9A038967, cysteine desulfurase activity (EC 2.8.1.7)
Where:
  L-Cys = L-cysteine zwitterion
  L-Ala = L-alanine zwitterion

(4) Conversion of L-Cys to sulfide
Equation: H2O + L-Cys => NH3 + S(2-) + PYR
Compartment: peroxisomal matrix
Catalyst: Homologues of L-cysteine desulfhydrase 2, L-cysteine desulfhydrase activity (EC 4.4.1.1)
Where:
  S(2-) = sulfide(2-)
  PYR = pyruvate
  Homologues of L-cysteine desulfhydrase 2 = any of OE9A031090, OE9A118076, OE9A064462, OE9A067797

(5) Conversion of L-Cys to sulfide
Equation: H2O + L-Cys => NH3 + PYR + S(2-)
Compartment: cytosol
Catalyst: Homologues of L-cysteine desulfhydrase 1, L-cysteine desulfhydrase activity (EC 4.4.1.1)
Where:
  Homologues of L-cysteine desulfhydrase 1 = any of OE9A031090, OE9A067797, OE9A064462, OE9A118076

(6) Conversion of 3-mercaptopyruvate to pyruvate
Equation: 3MPYR + HCN => HSCN + PYR
Compartment: mitochondrial matrix
Catalyst: Homologues of thiosulfate sulfurtransferase [cytosol], 3-mercaptopyruvate sulfurtransferase activity (EC 2.8.1.2)
Where:
  3MPYR = 3-mercaptopyruvate
  HCN = hydrogen cyanide
  HSCN = thiocyanate
  Homologues of thiosulfate sulfurtransferase = any of OE9A120292, OE9A059382, OE9A106063

Members (12): OE9A031090, OE9A038967, OE9A050488, OE9A053115, OE9A059382, OE9A064462, OE9A067797, OE9A073550, OE9A094833, OE9A106063, OE9A118076, OE9A120292

Name of the pathway: Cysteine degradation
Plant Reactome R-OEU-1119612; GO: L-cysteine catabolic process (GO:0019448)

Parent pathway: Amino acid catabolism